Chlorella Ohadii GEM (fayazsoleymani/c_ohadii_GEM): Entner-Doudoroff pathway III (semi-phosphorylative)
Organism: Chlorella ohadii
3 reactions and 5 genes.

reaction | equation | compartment | EC | gene rule | PMID
GLUCONOLACT-RXN: gluconolactonase | D-glucono-1,5-lactone + H2O -> D-gluconate + H+ | cytoplasm | 3.1.1.17 | KAI7843164.1 | -
2PGADEHYDRAT-RXN: phosphoglycerate enolase;phosphopyruvate hydratase | phosphoenolpyruvate + H2O -> 2-phospho-D-glycerate | cytoplasm | 4.2.1.11 | KAI7836164.1 | -
3PGAREARR-RXN: 2,3-bisphosphoglycerate-independent phosphoglycerate mutase;2,3-bisphosphoglycerate-dependent phosphoglycerate mutase;cofactor-independent phosphoglycerate mutase | 2-phospho-D-glycerate -> 3-phospho-D-glycerate | cytoplasm | 5.4.2.12 | KAI7842857.1 or KAI7837955.1 or KAI7845742.1 | -